A KEGG organism pathway
Organism: Tauraco erythrolophus (red-crested turaco) (Eukaryotes > Animals > Birds > other Neoaves)
Projected from a reference pathway through KEGG orthologs, so not all of it need apply to this organism.
Only part of this genome's gene assignments is listed here.

Interactions and regulation (reference wiring, genes placed by orthology)
Key: -> activation, -| inhibition, => induced expression, =| repressed expression, --- binding, -+- dissociation, ..> indirect effect, -/- lost interaction, ... state change.
MIOS group (MIOS, SEH1L, WDR24, WDR59, SEC13) -| DEPDC5/NPRL2/NPRL3
DEPDC5/NPRL2/NPRL3 -| 104374783 [RRAGA_B]
104374783 [RRAGA_B] --- RRAGD/RRAGC
AMP -> PRKAA2/PRKAA1
PRKAA2/PRKAA1 -> the complex of TSC1/TSC2 + TBC1D7 (phosphorylation)
PRKAA2/PRKAA1 -| MTOR (phosphorylation)
the complex of TSC1/TSC2 + TBC1D7 -| RHEB
RHEB -> MTOR
MTOR --- MLST8; TELO2; TTI1
MTOR -> CLIP1; GRB10; LPIN1/LPIN2; RPS6KB1 (phosphorylation)
MTOR -| ULK1/ULK2; EIF4EBP1 (phosphorylation)
TELO2 --- TTI1
EIF4EBP1 -| EIF4E/EIF4E1B/EIF4E2
RPS6KB1 -> EIF4B; RPS6 (phosphorylation)
the complex of STK11 + STRADA + CAB39L/CAB39 -> PRKAA2/PRKAA1 (phosphorylation)
SLC38A9 -> LAMTOR3
LAMTOR3 -> the complex of 104374783 [RRAGA_B] + RRAGD/RRAGC
the complex of 104374783 [RRAGA_B] + RRAGD/RRAGC -> MTOR
ATP6V1A group (ATP6V1A, ATP6V1B1, ATP6V1B2, ATP6V1C2, ATP6V1C1, ATP6V1D, ATP6V1E1, ATP6V1H) -> LAMTOR3
FNIP1/FNIP2 --- FLCN
the complex of FLCN + FNIP1/FNIP2 -> the complex of 104374783 [RRAGA_B] + RRAGD/RRAGC
SKP2 -| 104374783 [RRAGA_B] (ubiquitination)
RNF152 -| 104374783 [RRAGA_B] (ubiquitination)
WNT2 group (WNT2, WNT3A, WNT3, WNT4, WNT5B, WNT6, WNT7B, WNT9A, WNT9B, WNT10A, WNT16) -> the complex of FZD7 group (FZD7, FZD2, FZD3, FZD4, FZD5, FZD6, FZD9, FZD10) + LRP6/LRP5
the complex of FZD7 group + LRP6/LRP5 -> DVL1/DVL3
DVL1/DVL3 -| GSK3B
GSK3B -> the complex of TSC1/TSC2 + TBC1D7 (phosphorylation)
FZD7 group --- LRP6/LRP5
TNFRSF1A -> IKBKB
IKBKB -| the complex of TSC1/TSC2 + TBC1D7 (phosphorylation)
DEPTOR/104374833 [DEPTOR] -| MTOR
PTEN -| Phosphatidylinositol-3,4,5-trisphosphate (phosphorylation)
Phosphatidylinositol-3,4,5-trisphosphate -> PDPK1
PDPK1 -> AKT1/AKT3 (phosphorylation)
AKT1/AKT3 -> CHUK
AKT1/AKT3 -| the complex of TSC1/TSC2 + TBC1D7 (phosphorylation)
CHUK -> MTOR (phosphorylation)
MTOR --- RICTOR
MTOR -> RHOC/RHOA; PRKCA/PRKCB; SGK1 (phosphorylation)
RICTOR --- MAPKAP1/104379263 [MAPKAP1]; PRR5L/PRR5
IGF1/INS -> IGF1R/INSR
IGF1R/INSR -> GRB2; IRS1
GRB2 -> SOS1/SOS2
SOS1/SOS2 -> HRAS/KRAS/NRAS
HRAS/KRAS/NRAS -> BRAF/RAF1
BRAF/RAF1 -> MAP2K1/MAP2K2 (phosphorylation)
MAP2K1/MAP2K2 -> MAPK1 (phosphorylation)
MAPK1 -> RPS6KA3 group (RPS6KA3, RPS6KA6, RPS6KA2, 104373820 [RPS6KA]) (phosphorylation)
MAPK1 -| the complex of TSC1/TSC2 + TBC1D7 (phosphorylation)
RPS6KA3 group -| the complex of TSC1/TSC2 + TBC1D7 (phosphorylation)
IRS1 -> PIK3CA group (PIK3CA, PIK3CB, PIK3CD, PIK3R2, PIK3R1, PIK3R3) (phosphorylation)
PIK3CA group -> Phosphatidylinositol-3,4,5-trisphosphate
PIK3CA group -> MTOR (phosphorylation)
GRB10 -| IGF1R/INSR
RPS6KB1 -| IRS1 (phosphorylation)

Genes
WNT2 (104372807): wingless-type MMTV integration site family, member 2 [K00182]
WNT3A (104374203): wingless-type MMTV integration site family, member 3 [K00312]
WNT3 (104383681): wingless-type MMTV integration site family, member 3 [K00312]
WNT4 (104382943): wingless-type MMTV integration site family, member 4 [K00408]
WNT5B (104372052): protein Wnt-5b-like [K00444]
WNT6 (104374240): wingless-type MMTV integration site family, member 6 [K00445]
WNT7B (104376004): wingless-type MMTV integration site family, member 7 [K00572]
PIK3CA (104375641): phosphatidylinositol 4,5-bisphosphate 3-kinase catalytic subunit alpha isoform [K00922; EC 2.7.1.153]
PIK3CB (104376303): phosphatidylinositol 4,5-bisphosphate 3-kinase catalytic subunit beta isoform [K00922; EC 2.7.1.153]
PIK3CD (104380380): LOW QUALITY PROTEIN: phosphatidylinositol 4,5-bisphosphate 3-kinase catalytic subunit delta isoform [K00922; EC 2.7.1.153]
WNT9A (104381188): wingless-type MMTV integration site family, member 9 [K01064]
WNT9B (104382750): wingless-type MMTV integration site family, member 9 [K01064]
PTEN (104370999): phosphatidylinositol 3,4,5-trisphosphate 3-phosphatase and dual-specificity protein phosphatase PTEN [K01110; EC 3.1.3.16, 3.1.3.48, 3.1.3.67]
WNT10A (104374734): wingless-type MMTV integration site family, member 10 [K01357]
WNT16 (104377019): wingless-type MMTV integration site family, member 16 [K01558]
ATP6V1H (104379127): V-type H+-transporting ATPase subunit H [K02144]
ATP6V1A (104371937): V-type proton ATPase catalytic subunit A [K02145; EC 7.1.2.2]
ATP6V1B1 (104377544): LOW QUALITY PROTEIN: V-type proton ATPase subunit B-like [K02147]
ATP6V1B2 (104378703): V-type proton ATPase subunit B, brain isoform [K02147]
ATP6V1C2 (104376729): V-type H+-transporting ATPase subunit C [K02148]
ATP6V1C1 (104382169): V-type H+-transporting ATPase subunit C [K02148]
ATP6V1D (104381952): V-type H+-transporting ATPase subunit D [K02149]
ATP6V1E1 (104370845): V-type H+-transporting ATPase subunit E [K02150]
FZD2 (104382528): frizzled 2 [K02235]
FZD3 (104374654): frizzled 3 [K02329]
DVL1 (104371712): segment polarity protein dishevelled [K02353]
DVL3 (104378737): segment polarity protein dishevelled [K02353]
FZD4 (104371192): frizzled 4 [K02354]
FZD5 (104382264): frizzled 5/8 [K02375]
FZD6 (104374890): frizzled 6 [K02376]
FZD7 (104376786): frizzled 1/7 [K02432]
PIK3R2 (104372178): phosphatidylinositol 3-kinase regulatory subunit beta-like [K02649]
PIK3R1 (104374535): phosphatidylinositol 3-kinase regulatory subunit alpha isoform X1 [K02649]
PIK3R3 (104382213): phosphatidylinositol 3-kinase regulatory subunit gamma [K02649]
PRKCA (104375480): protein kinase C alpha type [K02677; EC 2.7.11.13]
HRAS (104373936): GTPase HRas [K02833]
FZD9 (104377723): frizzled 9/10 [K02842]
FZD10 (104384358): frizzled 9/10 [K02842]
RPS6 (104374479): small subunit ribosomal protein S6e [K02991]
LRP6 (104378805): low-density lipoprotein receptor-related protein 6 [K03068]
LRP5 (104384604): low-density lipoprotein receptor-related protein 5 [K03068]
GSK3B (104380951): glycogen synthase kinase-3 beta [K03083; EC 2.7.11.26]
SOS1 (104372672): son of sevenless [K03099]
SOS2 (104381620): son of sevenless [K03099]
TNFRSF1A (104369634): tumor necrosis factor receptor superfamily member 1A [K03158]
EIF4B (104374667): translation initiation factor 4B [K03258]
EIF4E (104370865): translation initiation factor 4E [K03259]
EIF4E1B (104378684): translation initiation factor 4E [K03259]
EIF4E2 (104380857): translation initiation factor 4E [K03259]
SKP2 (104369760): S-phase kinase-associated protein 2-like [K03875]
GRB2 (104381300): growth factor receptor-bound protein 2 isoform X1 [K04364]
BRAF (104379857): serine/threonine-protein kinase B-raf isoform X1 [K04365; EC 2.7.11.1]
RAF1 (104377130): RAF proto-oncogene serine/threonine-protein kinase [K04366; EC 2.7.11.1]
MAP2K1 (104376605): LOW QUALITY PROTEIN: dual specificity mitogen-activated protein kinase kinase 1 [K04368; EC 2.7.12.2]
MAP2K2 (104376146): LOW QUALITY PROTEIN: dual specificity mitogen-activated protein kinase kinase 2-like [K04369; EC 2.7.12.2]
LAMTOR3 (104370955): ragulator complex protein LAMTOR3 [K04370]
MAPK1 (104379055): LOW QUALITY PROTEIN: mitogen-activated protein kinase 1-like [K04371; EC 2.7.11.24]
RPS6KA3 (104373768): ribosomal protein S6 kinase alpha-3 [K04373; EC 2.7.11.1]
104373820: LOW QUALITY PROTEIN: ribosomal protein S6 kinase 2 alpha-like [K04373; EC 2.7.11.1]
RPS6KA6 (104376023): ribosomal protein S6 kinase alpha-6 [K04373; EC 2.7.11.1]
RPS6KA2 (104380272): ribosomal protein S6 kinase alpha-2 [K04373; EC 2.7.11.1]
AKT1 (104374433): RAC-alpha serine/threonine-protein kinase isoform X1 [K04456; EC 2.7.11.1]
AKT3 (104380196): RAC-gamma serine/threonine-protein kinase isoform X1 [K04456; EC 2.7.11.1]
CHUK (104380199): LOW QUALITY PROTEIN: inhibitor of nuclear factor kappa-B kinase subunit alpha [K04467; EC 2.7.11.10]
RHOC (104377965): rho-related GTP-binding protein RhoC-like [K04513]
RHOA (104383079): transforming protein RhoA [K04513]
INS (104379612): insulin [K04526]
INSR (104372310): LOW QUALITY PROTEIN: insulin receptor-like [K04527; EC 2.7.10.1]
RPS6KB1 (104370270): ribosomal protein S6 kinase beta-1 isoform X1 [K04688; EC 2.7.11.1]
IGF1R (104375651): insulin-like growth factor 1 receptor [K05087; EC 2.7.10.1]
IGF1 (104373406): insulin-like growth factor 1 [K05459]
PDPK1 (104370151): 3-phosphoinositide-dependent protein kinase 1 [K06276; EC 2.7.11.1]
PRKAA2 (104378358): LOW QUALITY PROTEIN: 5'-AMP-activated protein kinase catalytic subunit alpha-2 [K07198; EC 2.7.11.31]
PRKAA1 (104379375): 5'-AMP-activated protein kinase catalytic subunit alpha-1 [K07198; EC 2.7.11.31]
MTOR (104376584): serine/threonine-protein kinase mTOR [K07203; EC 2.7.11.1]
EIF4EBP1 (104371946): eukaryotic translation initiation factor 4E binding protein 1 [K07205]
TSC1 (104382932): tuberous sclerosis 1 [K07206]
TSC2 (104374782): tuberous sclerosis 2 [K07207]
RHEB (104378060): Ras homolog enriched in brain [K07208]
IKBKB (104374606): inhibitor of nuclear factor kappa-B kinase subunit beta [K07209; EC 2.7.11.10]
STK11 (104378718): serine/threonine-protein kinase STK11 [K07298; EC 2.7.11.1]
KRAS (104373851): GTPase KRas isoform X1 [K07827]
NRAS (104381249): GTPase NRas [K07828]
MLST8 (104369780): target of rapamycin complex subunit LST8 [K08266]
RICTOR (104376225): rapamycin-insensitive companion of mTOR [K08267]
ULK2 (104384692): serine/threonine-protein kinase ULK2 [K08269; EC 2.7.11.1]
STRADA (104377523): STE20-related kinase adapter protein alpha [K08271]
CAB39L (104378160): calcium binding protein 39 [K08272]
CAB39 (104381189): calcium binding protein 39 [K08272]
FLCN (104370400): folliculin [K09594]
CLIP1 (104376704): CAP-Gly domain-containing linker protein 1 [K10421]
TELO2 (104379253): telomere length regulation protein TEL2 homolog [K11137]
SGK1 (104374767): LOW QUALITY PROTEIN: serine/threonine-protein kinase Sgk1 [K13302; EC 2.7.11.1]
SLC7A5 (104372525): large neutral amino acids transporter small subunit 1 [K13780]
SEC13 (104382318): protein SEC13 homolog [K14004]
SEH1L (104370998): nucleoporin SEH1 [K14299]
SLC38A9 (104382725): putative sodium-coupled neutral amino acid transporter 9 [K14995]
RNF152 (104373310): E3 ubiquitin-protein ligase RNF152 [K15705; EC 2.3.2.27]
LPIN1 (104375384): phosphatidate phosphatase LPIN1 isoform X1 [K15728; EC 3.1.3.4]
LPIN2 (104379536): phosphatidate phosphatase LPIN2 isoform X1 [K15728; EC 3.1.3.4]
IRS1 (104369678): insulin receptor substrate 1 [K16172]
104374783: Ras-related GTP-binding protein A/B [K16185]
RRAGD (104372317): Ras-related GTP-binding protein C/D [K16186]
RRAGC (104382035): Ras-related GTP-binding protein C/D [K16186]
PRKCB (104384465): protein kinase C beta type [K19662; EC 2.7.11.13]
GRB10 (104376558): growth factor receptor-bound protein 10 [K20064]
TBC1D7 (104369841): TBC1 domain family member 7 [K20396]
FNIP1 (104375959): folliculin-interacting protein 1 [K20400]
FNIP2 (104382476): folliculin-interacting protein 2 [K20401]
DEPTOR (104374541): DEP domain-containing mTOR-interacting protein [K20402]
104374833: DEP domain-containing mTOR-interacting protein-like [K20402]
TTI1 (104374405): LOW QUALITY PROTEIN: TELO2-interacting protein 1 homolog [K20403]
DEPDC5 (104378643): DEP domain-containing protein 5 isoform X1 [K20404]
NPRL2 (104381598): nitrogen permease regulator 2-like protein [K20405]
NPRL3 (104383938): nitrogen permease regulator 3-like protein isoform X1 [K20406]
MIOS (104377932): WD repeat-containing protein mio [K20407]
WDR24 (104379756): WD repeat-containing protein 24 [K20408]
WDR59 (104373283): WD repeat-containing protein 59 [K20409]
104379263: target of rapamycin complex 2 subunit MAPKAP1-like [K20410]
MAPKAP1 (104383795): target of rapamycin complex 2 subunit MAPKAP1 [K20410]
PRR5L (104375036): proline-rich protein 5-like [K20411]
PRR5 (104380020): proline-rich protein 5 [K20411]
ULK1 (104373071): serine/threonine-protein kinase ULK1 [K21357; EC 2.7.11.1]
CASTOR2 (104383996): cytosolic arginine sensor for mTORC1 subunit 2 [K23081]

Name of this pathway: mTOR signaling pathway - Tauraco erythrolophus (red-crested turaco)
KEGG pathway teo04150
Class: Environmental Information Processing > Signal transduction
